One subsystem of EMBL GEMs Lunatimonas lonarensis AK24, a genome-scale metabolic model of Lunatimonas lonarensis AK24: 3 reactions and 3 genes.
The model file names no subsystems; reactions are grouped by the subsystem or pathway that their identifiers have in BiGG, VMH, KEGG or MetaCyc, so a group may be only a fragment of its pathway.

1. ACP1 FMN, EC 3.1.3.2
   FMN + H2O → Phosphate + Riboflavin  (cytosol)
   Genes: WP_010852168.1

2. GTP cyclohydrolase II
   GTP + 3 H2O → Formate + 2 H+ + Diphosphate + 2 5 Diamino 6 hydroxy 4 5 phosphoribosylamino pyrimidine  (cytosol)
   Genes: WP_010852166.1

3. Diaminohydroxyphosphoribosylaminopyrimidine deaminase
   H+ + H2O + 2 5 Diamino 6 hydroxy 4 5 phosphoribosylamino pyrimidine → 5-Amino-6-(5'-phosphoribosylamino)uracil + Ammonium  (cytosol)
   Genes: WP_010852910.1

Subsystem: Riboflavin metabolism